4-amino-4-deoxy-beta-L-arabinose-lipid A biosynthesis in Atlantibacter hermannii NBRC 105704

Class: Lipopolysaccharide metabolism. Proteins placed by automatic annotation (unreviewed entries).

Other members. Genes: arnT (EH105704_01_08390, H5UY46)
